Glutathione metabolism in Vibrio inusitatus NBRC 102082

Class: Sulfur metabolism. Proteins placed by automatic annotation (unreviewed entries).

Member: glutathione gamma-glutamate hydrolase (EC 3.4.19.13); gamma-glutamyltransferase (EC 2.3.2.2). Genes: ggt (VIN01S_22010, A0A4Y3HWF2), VIN01S_37260 (A0A4Y3I260)
  an S-substituted glutathione + H2O = an S-substituted L-cysteinylglycine + L-glutamate [RHEA:59468]
  an N-terminal (5-L-glutamyl)-[peptide] + an alpha-amino acid = 5-L-glutamyl amino acid + an N-terminal L-alpha-aminoacyl-[peptide] [RHEA:23904]
  glutathione + H2O = L-cysteinylglycine + L-glutamate [RHEA:28807]
